Phytohormone action > brassinosteroid > biosynthesis
Physcomitrium patens, MapMan bin assignment (MapMan store resource 542)

Identifier: 11.3.1
Parent bin: Phytohormone action > brassinosteroid
Child terms with annotated genes: Phytohormone action > brassinosteroid > biosynthesis > steroid 5-alpha-reductase (DET2) (1)

Phytohormone action > brassinosteroid > biosynthesis > steroid 5-alpha-reductase (DET2) (1):
- pp3c6_28890v3.1
